Gluconeogenesis in Pseudomonas laurylsulfatiphila

Class: Carbohydrate biosynthesis. Proteins placed by automatic annotation (unreviewed entries).

Member: pyruvate, water dikinase (EC 2.7.9.2). Genes: CD175_16565 (A0A2S6FKA6)
  pyruvate + ATP + H2O = phosphoenolpyruvate + AMP + phosphate + 2 H(+) [RHEA:11364]
Member: glucose-6-phosphate isomerase (EC 5.3.1.9). Genes: pgi (CD175_28850, A0A2S6FDY2)
  alpha-D-glucose 6-phosphate = beta-D-fructose 6-phosphate [RHEA:11816]
Member: triose-phosphate isomerase (EC 5.3.1.1). Genes: tpiA (CD175_24860, A0A2S6FF18)
  D-glyceraldehyde 3-phosphate = dihydroxyacetone phosphate [RHEA:18585]
Member: phosphoenolpyruvate carboxykinase (ATP) (EC 4.1.1.49). Genes: pckA (CD175_27110, A0A2S6FEM3)
  oxaloacetate + ATP = phosphoenolpyruvate + ADP + CO2 [RHEA:18617]
